MapMan bin: RNA processing > RNA surveillance > exosome complex > EXO9 core complex > component RRP40
Species: Malus domestica
Database: MapMan bin assignment (PLAZA 5.0)
Identifier: 16.4.1.1.1
Parent bin: RNA processing > RNA surveillance > exosome complex > EXO9 core complex

Genes assigned to this bin (2):
- MD06G1174300
- MD06G1174500
